Organism: Chryseobacterium scophthalmum. Proteins placed by automatic annotation (unreviewed entries).

Sub-pathway: L-tryptophan from chorismate
Step 2 of 5: anthranilate phosphoribosyltransferase (EC 2.4.2.18). Genes: trpD (SAMN05421769_1096, A0A1N6F8Q5)
  N-(5-phospho-beta-D-ribosyl)anthranilate + diphosphate = 5-phospho-alpha-D-ribose 1-diphosphate + anthranilate [RHEA:11768]
Step 3 of 5: phosphoribosylanthranilate isomerase (EC 5.3.1.24). Genes: trpF (SAMN05421769_1099, A0A1N6F900)
  N-(5-phospho-beta-D-ribosyl)anthranilate = 1-(2-carboxyphenylamino)-1-deoxy-D-ribulose 5-phosphate [RHEA:21540]
Step 4 of 5: indole-3-glycerol-phosphate synthase (EC 4.1.1.48). Genes: trpC (SAMN05421769_1098, A0A1N6F8T8)
  1-(2-carboxyphenylamino)-1-deoxy-D-ribulose 5-phosphate + H(+) = (1S,2R)-1-C-(indol-3-yl)glycerol 3-phosphate + CO2 + H2O [RHEA:23476]
Step 5 of 5: tryptophan synthase (EC 4.2.1.20). Genes: trpA (SAMN05421769_1103, A0A1N6F8V8), trpB (SAMN05421769_1102, A0A1N6F8W0)
  (1S,2R)-1-C-(indol-3-yl)glycerol 3-phosphate + L-serine = D-glyceraldehyde 3-phosphate + L-tryptophan + H2O [RHEA:10532]

Pathway: L-tryptophan biosynthesis (amino-acid biosynthesis) in Chryseobacterium scophthalmum.
